Organism: Quercus lobata
Source: MapMan bin assignment (PLAZA 5.0)

Genes assigned to this bin (28):
FLA1, FLA11, FLA13, FLA2, FLA7, FLA8, LOC115950082, LOC115950981, LOC115952924, LOC115953332, LOC115972267, LOC115976436, LOC115983712, LOC115983720, LOC115983728, LOC115986357, LOC115987956, LOC115988040, LOC115988360, LOC115988392, LOC115988422, LOC115990797, QL01p019065, QL01p022751, QL01p022815,
QL05p058720, QL07p038122, SOS5

MapMan bin: Cell wall organisation > cell wall proteins > hydroxyproline-rich glycoprotein activities > arabinogalactan-protein activities > Fasciclin-type arabinogalactan protein (FLA)
Identifier: 21.4.1.1.3
Parent bin: Cell wall organisation > cell wall proteins > hydroxyproline-rich glycoprotein activities > arabinogalactan-protein activities
